Organism: Fusobacterium periodonticum 1_1_41FAA
Category: Metabolite Pathway / Metabolic
Propagated by homology from SMP0290493

Summary
The salAR operon in Acinetobacter sp. strain ADP1 is a sophisticated regulatory unit that plays a crucial role in the catabolism of salicylate, a compound that can originate from sources such as ethyl salicylate. When the concentration of salicylate in the environment reaches a high level, it acts as an inducer for the regulatory protein SalR. Upon its activation, SalR binds to the promoter region of the salAR operon, initiating the transcription of its genes. This process primarily enhances the expression of salA, which encodes salicylate hydroxylase. This enzyme catalyzes the conversion of salicylate into catechol, an important metabolic intermediate. Once produced, catechol is further processed by the catBCIJFD operon, which is integral to the subsequent degradation pathway. This operon facilitates the transformation of catechol into 3-Oxoadipate , which is then broken down into succinate. Succinate is a pivotal component that enters the tricarboxylic acid (TCA) cycle, thereby contributing to the organism’s energy production. Through this metabolic route, Acinetobacter sp. strain ADP1 not only efficiently utilizes salicylate and its derivatives as carbon sources but also integrates the breakdown products into its broader energy-generating pathways. This seamless transition from salicylate to catechol and subsequently to succinate underscores the intricacy and efficiency of metabolic regulation in responses to environmental cues, illustrating the organism's ability to adapt to diverse substrates and optimize its energy yield.

Proteins
Membrane protein; DNA-directed RNA polymerase subunit alpha; DNA-directed RNA polymerase subunit omega; Oxidoreductase; RpoA

Genes in the diagram
HMPREF0400_01517, HMPREF0400_02363, HMPREF0400_01733, rpoA, rpoZ, HMPREF0400_01808

Compounds and other labels in the diagram
Catechol; Disulfide ; NAD; NADH; Oxygen; Promoter; Protein; Pyridine; Salicylic acid; Water

Pathway: Catabolism of salicylate esters (SalAR Operon activation) (SMP0538918)